Myo-inositol degradation into acetyl-CoA in Paenibacillus taihuensis

Class: Polyol metabolism. Proteins placed by automatic annotation (unreviewed entries).

Sub-pathway: acetyl-CoA from myo-inositol
Step 5 of 7: 5-dehydro-2-deoxygluconokinase (EC 2.7.1.92). Genes: iolC (A8990_111116, A0A3D9SAX4)
  5-dehydro-2-deoxy-D-gluconate + ATP = 6-phospho-5-dehydro-2-deoxy-D-gluconate + ADP + H(+) [RHEA:13497]
Step 7 of 7: methylmalonate-semialdehyde dehydrogenase (CoA acylating) (EC 1.2.1.27). Genes: iolA (A8990_111115, A0A3D9S7U5)
  3-oxopropanoate + NAD(+) + CoA + H2O = hydrogencarbonate + acetyl-CoA + NADH + H(+) [RHEA:76615]
  2-methyl-3-oxopropanoate + NAD(+) + CoA + H2O = propanoyl-CoA + hydrogencarbonate + NADH + H(+) [RHEA:20804]
